A KEGG organism pathway
Organism: Hypericibacter adhaerens (Prokaryotes > Bacteria > Alphaproteobacteria > Hypericibacter)
The steps and any description are KEGG's general ones. This genome's genes are matched to them by orthology.

## Reaction sequence 1
(1) D-Fructose 6-phosphate => D-Glucosamine 6-phosphate. L-Glutamine + D-Fructose 6-phosphate <=> L-Glutamate + D-Glucosamine 6-phosphate (R00768, EC 2.6.1.16). Catalysed by glutamine---fructose-6-phosphate transaminase (isomerizing): glmS (FRZ61_36500).
(2) D-Glucosamine 6-phosphate <=> alpha-D-Glucosamine 1-phosphate. alpha-D-Glucosamine 1-phosphate <=> D-Glucosamine 6-phosphate (R02060, EC 5.4.2.10). Catalysed by phosphoglucosamine mutase: glmM (FRZ61_39240).
(3) alpha-D-Glucosamine 1-phosphate => N-Acetyl-alpha-D-glucosamine 1-phosphate. Acetyl-CoA + alpha-D-Glucosamine 1-phosphate <=> CoA + N-Acetyl-alpha-D-glucosamine 1-phosphate (R05332, EC 2.3.1.157). Catalysed by bifunctional UDP-N-acetylglucosamine pyrophosphorylase / glucosamine-1-phosphate N-acetyltransferase: glmU (FRZ61_36510); glucosamine-1-phosphate N-acetyltransferase: FRZ61_40650.
(4) N-Acetyl-alpha-D-glucosamine 1-phosphate => UDP-N-acetyl-alpha-D-glucosamine. UTP + N-Acetyl-alpha-D-glucosamine 1-phosphate <=> Diphosphate + UDP-N-acetyl-alpha-D-glucosamine (R00416, EC 2.7.7.23). Catalysed by bifunctional UDP-N-acetylglucosamine pyrophosphorylase / glucosamine-1-phosphate N-acetyltransferase: glmU.
(5) UDP-N-acetyl-alpha-D-glucosamine => UDP-N-acetyl-3-(1-carboxyvinyl)-D-glucosamine. Phosphoenolpyruvate + UDP-N-acetyl-alpha-D-glucosamine <=> UDP-N-acetyl-3-(1-carboxyvinyl)-D-glucosamine + Orthophosphate (R00660, EC 2.5.1.7). Catalysed by UDP-N-acetylglucosamine 1-carboxyvinyltransferase: murA (FRZ61_36950).
(6) UDP-N-acetyl-3-(1-carboxyvinyl)-D-glucosamine => UDP-N-acetylmuramate. UDP-N-acetylmuramate + NAD+ <=> UDP-N-acetyl-3-(1-carboxyvinyl)-D-glucosamine + NADH + H+ (R03191, EC 1.3.1.98). Catalysed by UDP-N-acetylmuramate dehydrogenase: murB (FRZ61_11430). Alternatively: UDP-N-acetylmuramate + NADP+ <=> UDP-N-acetyl-3-(1-carboxyvinyl)-D-glucosamine + NADPH + H+ (R03192, EC 1.3.1.98). Catalysed by UDP-N-acetylmuramate dehydrogenase: murB.

## Reaction sequence 2
(1) D-Fructose 6-phosphate <=> D-Mannose 6-phosphate. D-Mannose 6-phosphate <=> D-Fructose 6-phosphate (R00772, EC 5.3.1.8). Catalysed by mannose-1-phosphate guanylyltransferase / mannose-6-phosphate isomerase: FRZ61_37540.
(2) D-Mannose 6-phosphate <=> D-Mannose 1-phosphate (R01818, EC 5.4.2.8). Catalysed by phosphomannomutase: FRZ61_13840.
(3) D-Mannose 1-phosphate <=> GDP-mannose. GTP + D-Mannose 1-phosphate <=> Diphosphate + GDP-mannose (R00885, EC 2.7.7.13). Catalysed by mannose-1-phosphate guanylyltransferase / mannose-6-phosphate isomerase: FRZ61_37540.

## Reaction sequence 3
(1) UDP-glucose => UDP-glucuronate. UDP-glucose + H2O + 2 NAD+ <=> UDP-glucuronate + 2 NADH + 2 H+ (R00286, EC 1.1.1.22). Catalysed by UDPglucose 6-dehydrogenase: FRZ61_03680, FRZ61_13830.
(2) UDP-glucuronate <=> UDP-D-galacturonate (R01385, EC 5.1.3.6). Catalysed by UDP-glucuronate 4-epimerase: lspL (FRZ61_40070).

## Reaction sequence 4 (genes listed for only part of it)
(1) 1,6-Anhydro-N-acetyl-beta-muramate => N-Acetylmuramic acid 6-phosphate. ATP + 1,6-Anhydro-N-acetyl-beta-muramate + H2O <=> ADP + N-Acetylmuramic acid 6-phosphate (R12755, EC 2.7.1.170). Catalysed by anhydro-N-acetylmuramic acid kinase: anmK (FRZ61_14540).
(2) N-Acetylmuramic acid 6-phosphate => N-Acetylmuramate. Reaction R11785. No gene is listed for this step.
(3) N-Acetylmuramate => N-Acetylmuramic acid alpha-1-phosphate. N-Acetylmuramate + ATP <=> N-Acetylmuramic acid alpha-1-phosphate + ADP (R11024, EC 2.7.1.221). Catalysed by N-acetylmuramate 1-kinase: FRZ61_01920.
(4) N-Acetylmuramic acid alpha-1-phosphate => UDP-N-acetylmuramate. N-Acetylmuramic acid alpha-1-phosphate + UTP <=> UDP-N-acetylmuramate + Diphosphate (R11025, EC 2.7.7.99). Catalysed by N-acetyl-alpha-D-muramate 1-phosphate uridylyltransferase: FRZ61_01930.

## Reaction sequence 5 (genes listed for only part of it)
(1) alpha-D-Glucose => alpha-D-Glucose 6-phosphate. ATP + alpha-D-Glucose <=> ADP + alpha-D-Glucose 6-phosphate (R01786, EC 2.7.1.2). Catalysed by glucokinase: glk (FRZ61_28100); glucokinase: FRZ61_25340.
(2) alpha-D-Glucose 6-phosphate <=> D-Glucose 1-phosphate. Reaction R00959. No gene is listed for this step.
(3) D-Glucose 1-phosphate <=> UDP-glucose. UTP + D-Glucose 1-phosphate <=> Diphosphate + UDP-glucose (R00289, EC 2.7.7.9). Catalysed by UTP--glucose-1-phosphate uridylyltransferase: FRZ61_13820.

## Further reactions
- UDP-glucuronate => UDP-D-xylose. UDP-glucuronate <=> UDP-D-xylose + CO2 (R01384, EC 4.1.1.35). Catalysed by UDP-glucuronate decarboxylase: FRZ61_00440.
- UDP-glucose <=> UDP-alpha-D-galactose (R00291, EC 5.1.3.2). Catalysed by UDP-glucose 4-epimerase: FRZ61_03620.
- D-Glucosamine 6-phosphate => D-Fructose 6-phosphate. D-Glucosamine 6-phosphate + H2O <=> D-Fructose 6-phosphate + Ammonia (R00765, EC 3.5.99.6). Catalysed by glucosamine-6-phosphate deaminase: nagB (FRZ61_43460).
- UDP-N-acetyl-alpha-D-glucosamine <=> UDP-N-acetyl-D-mannosamine (R00420, EC 5.1.3.14). Catalysed by UDP-N-acetylglucosamine 2-epimerase (non-hydrolysing): FRZ61_13690.
- N-Acetyl-D-glucosamine => N-Acetyl-alpha-D-glucosamine 1-phosphate. N-Acetyl-D-glucosamine + ATP <=> N-Acetyl-alpha-D-glucosamine 1-phosphate + ADP (R08968, EC 2.7.1.162, 2.7.1.-). Catalysed by N-acetylmuramate 1-kinase: FRZ61_01920.
- Chitobiose => N-Acetyl-D-glucosamine. Chitobiose + H2O <=> 2 N-Acetyl-D-glucosamine (R00022, EC 3.2.1.52). Catalysed by beta-N-acetylhexosaminidase: FRZ61_20440.
- alpha-D-Glucose 6-phosphate <=> beta-D-Fructose 6-phosphate (R02740, EC 5.3.1.9). Catalysed by glucose-6-phosphate isomerase: pgi (FRZ61_12620).
- alpha-D-Glucose 6-phosphate <=> D-Fructose 6-phosphate (R13199, EC 5.3.1.9). Catalysed by glucose-6-phosphate isomerase: pgi.
- D-Glucose 1-phosphate <=> CDP-glucose. CTP + D-Glucose 1-phosphate <=> Diphosphate + CDP-glucose (R00956, EC 2.7.7.33). Catalysed by glucose-1-phosphate cytidylyltransferase: FRZ61_34780.
- D-Glucose 1-phosphate => dTDP-glucose. dTTP + D-Glucose 1-phosphate <=> Diphosphate + dTDP-glucose (R02328, EC 2.7.7.24). Catalysed by glucose-1-phosphate thymidylyltransferase: FRZ61_15160.
- D-Mannose => D-Mannose 6-phosphate. Protein N(pi)-phospho-L-histidine + D-Mannose <=> Protein histidine + D-Mannose 6-phosphate (R02630, EC 2.7.1.191). Catalysed by mannose PTS system EIIA component: FRZ61_01670.
- GDP-mannose => GDP-D-mannuronate. GDP-mannose + H2O + 2 NAD+ <=> GDP-D-mannuronate + 2 NADH + 2 H+ (R00880, EC 1.1.1.132). Catalysed by GDP-mannose 6-dehydrogenase: algD (FRZ61_03380).
- D-Fructose => D-Fructose 6-phosphate. ATP + D-Fructose <=> ADP + D-Fructose 6-phosphate (R00760, EC 2.7.1.4). Catalysed by fructokinase: FRZ61_30540.

This pathway is Amino sugar and nucleotide sugar metabolism - Hypericibacter adhaerens.
KEGG pathway hadh00520
Class: Metabolism > Glycan biosynthesis and metabolism

## Modules complete in this genome
- UDP-GlcNAc biosynthesis, prokaryotes, Fru-6P => UDP-GlcNAc (M00909)
- UDP-MurNAc biosynthesis, Fru-6P => UDP-MurNAc (M00995)
- UDP-GlcA/GalA biosynthesis, UDP-Glc => UDP-GlcA => UDP-GalA (M00999)
- GDP-Man biosynthesis, Fru-6P => GDP-Man (M01000)
